L-cysteine biosynthesis in Pseudovirgaria hyperparasitica

Class: Amino-acid biosynthesis. Proteins placed by automatic annotation (unreviewed entries).

Sub-pathway: L-cysteine from L-homocysteine and L-serine
Step 1 of 2: cystathionine beta-synthase (EC 4.2.1.22). Genes: EJ05DRAFT_530149 (A0A6A6WLX2)
  L-homocysteine + L-serine = L,L-cystathionine + H2O [RHEA:10112]
